MapMan bin: RNA processing > RNA modification > tRNA methylation > TRM7-TRM732/TRM734 tRNA cytidine/guanosine-methyltransferase complex > component TRM7
Species: Schrenkiella parvula
Database: MapMan bin assignment (PLAZA 5.0)
Identifier: 16.5.7.2.1
Parent bin: RNA processing > RNA modification > tRNA methylation > TRM7-TRM732/TRM734 tRNA cytidine/guanosine-methyltransferase complex

Genes assigned to this bin (1):
- Sp1g41690
